MapMan bin: Cellular respiration > oxidative phosphorylation > cytochrome c oxidase complex > core components > component COX5c
Species: Carica papaya
Database: MapMan bin assignment (PLAZA 5.0)
Identifier: 2.4.5.1.5
Parent bin: Cellular respiration > oxidative phosphorylation > cytochrome c oxidase complex > core components

Genes assigned to this bin (1):
- Cpa.g.sc18.46
